Hexose metabolism in Marinobacterium aestuarii

Class: Carbohydrate metabolism. Proteins placed by automatic annotation (unreviewed entries).

Member: aldose 1-epimerase (EC 5.1.3.3). Genes: A8C75_00480 (A0A1A9ETU7)
  alpha-D-glucose = beta-D-glucose [RHEA:10264]
